Organism: Alkalispirochaeta alkalica. Proteins placed by automatic annotation (unreviewed entries).

Member: tRNA-guanosine(34) preQ1 transglycosylase (EC 2.4.2.29). Genes: tgt (AU468_14050, A0A2S4JFE9)
  7-aminomethyl-7-carbaguanine + guanosine(34) in tRNA = 7-aminomethyl-7-carbaguanosine(34) in tRNA + guanine [RHEA:24104]
Member: S-adenosylmethionine:tRNA ribosyltransferase-isomerase (EC 2.4.99.17). Genes: queA (AU468_14145, A0A2S4JFA8)
  7-aminomethyl-7-carbaguanosine(34) in tRNA + S-adenosyl-L-methionine = epoxyqueuosine(34) in tRNA + adenine + L-methionine + 2 H(+) [RHEA:32155]

Pathway: tRNA-queuosine biosynthesis (trna modification) in Alkalispirochaeta alkalica.
